Organism: Desulfovibrio legallii. Proteins placed by automatic annotation (unreviewed entries).

Sub-pathway: AMP from IMP
Step 1 of 2: adenylosuccinate synthase (EC 6.3.4.4). Genes: purA (SAMN05192586_10746, A0A1G7LWX6), purA (EB812_07765, A0A6H3F4J7)
  IMP + L-aspartate + GTP = N(6)-(1,2-dicarboxyethyl)-AMP + GDP + phosphate + 2 H(+) [RHEA:15753]
Step 2 of 2: adenylosuccinate lyase (EC 4.3.2.2). Genes: SAMN05192586_10235 (A0A1G7IR35), EB812_04980 (A0A6H3FCD4)
  N(6)-(1,2-dicarboxyethyl)-AMP = fumarate + AMP [RHEA:16853]
  (2S)-2-[5-amino-1-(5-phospho-beta-D-ribosyl)imidazole-4-carboxamido]succinate = 5-amino-1-(5-phospho-beta-D-ribosyl)imidazole-4-carboxamide + fumarate [RHEA:23920]

Pathway: AMP biosynthesis via de novo pathway (purine metabolism) in Desulfovibrio legallii.
